Hexose metabolism in Acetivibrio ethanolgignens

Class: Carbohydrate metabolism. Proteins placed by automatic annotation (unreviewed entries).

Member: aldose 1-epimerase (EC 5.1.3.3). Genes: ASU35_13735 (A0A0V8QCS1)
  alpha-D-glucose = beta-D-glucose [RHEA:10264]
